Protein biosynthesis > ribosome biogenesis > small ribosomal subunit (SSU) > SSU proteome > component uS7
Chenopodium quinoa, MapMan bin assignment (MapMan store resource 546)

Identifier: 17.1.3.1.8
Parent bin: Protein biosynthesis > ribosome biogenesis > small ribosomal subunit (SSU) > SSU proteome

Genes assigned to this bin (4):
aur62005958-ra, aur62028108-ra, aur62032727-ra, aur62033617-ra
